Pathway: Novobiocin biosynthesis - Natrialba magadii
KEGG pathway nmg00401
Organism: Natrialba magadii (Prokaryotes > Archaea > Methanobacteriota > Natrialba)
Derived from the reference map by orthology, which does not show that the pathway is active here.
Class: Metabolism > Biosynthesis of other secondary metabolites

## Reactions
L-Tyrosine <=> 3-(4-Hydroxyphenyl)pyruvate. L-Tyrosine + 2-Oxoglutarate <=> 3-(4-Hydroxyphenyl)pyruvate + L-Glutamate (R00734, EC 2.6.1.1, 2.6.1.9). Catalysed by aspartate aminotransferase: aspC2 (Nmag_0545), aspC3 (Nmag_3263); histidinol-phosphate aminotransferase: hisC (Nmag_0607).
Prephenate => 3-(4-Hydroxyphenyl)pyruvate. Prephenate + NAD+ <=> 3-(4-Hydroxyphenyl)pyruvate + CO2 + NADH + H+ (R01728, EC 1.3.1.12). Catalysed by prephenate dehydrogenase: tyrA (Nmag_2392).
